Pathway: beta-Alanine metabolism - Mycolicibacterium duvalii
KEGG pathway mdu00410
Organism: Mycolicibacterium duvalii (Prokaryotes > Bacteria > Actinomycetota > Mycolicibacterium)
Genes are placed on KEGG's reference pathway by orthology. The organism may not use every step.
Only part of this genome's gene assignments is listed here.
Class: Metabolism > Metabolism of other amino acids

Reactions:
Propenoyl-CoA <=> 3-Hydroxypropionyl-CoA. 3-Hydroxypropionyl-CoA <=> Propenoyl-CoA + H2O (R03045, EC 4.2.1.17). Catalysed by enoyl-CoA hydratase: MDUV_00270, MDUV_05780, echA12 (MDUV_16130), echA14 (MDUV_19000), echA17 (MDUV_24330), MDUV_54440; 3-hydroxyacyl-CoA dehydrogenase / enoyl-CoA hydratase / 3-hydroxybutyryl-CoA epimerase: MDUV_51180.
3-Oxopropanoate => Acetyl-CoA. 3-Oxopropanoate + CoA + NAD+ <=> Acetyl-CoA + CO2 + NADH + H+ (R00705, EC 1.2.1.18, 1.2.1.27). Catalysed by malonate-semialdehyde dehydrogenase (acetylating) / methylmalonate-semialdehyde dehydrogenase: mmsA_1 (MDUV_27140), mmsA_2 (MDUV_33710).
3-Oxopropanoate => Acetyl-CoA. 3-Oxopropanoate + CoA + NADP+ <=> Acetyl-CoA + CO2 + NADPH + H+ (R00706, EC 1.2.1.18). Catalysed by malonate-semialdehyde dehydrogenase (acetylating) / methylmalonate-semialdehyde dehydrogenase: mmsA_1, mmsA_2.
beta-Alanine <=> 3-Oxopropanoate. beta-Alanine + 2-Oxoglutarate <=> 3-Oxopropanoate + L-Glutamate (R00908, EC 2.6.1.19). Catalysed by 4-aminobutyrate aminotransferase / (S)-3-amino-2-methylpropionate transaminase / 5-aminovalerate transaminase: gabT (MDUV_17580).
beta-Alanine => Pantothenate. ATP + (R)-Pantoate + beta-Alanine <=> AMP + Diphosphate + Pantothenate (R02473, EC 6.3.2.1). Catalysed by pantoate--beta-alanine ligase: panC (MDUV_48590).
L-Aspartate => beta-Alanine. L-Aspartate <=> beta-Alanine + CO2 (R00489, EC 4.1.1.11, 4.1.1.15). Catalysed by aspartate 1-decarboxylase: panD (MDUV_48600); glutamate decarboxylase: gadB (MDUV_32870).
5,6-Dihydrouracil <=> 3-Ureidopropionate. 5,6-Dihydrouracil + H2O <=> 3-Ureidopropionate (R02269, EC 3.5.2.2). Catalysed by dihydropyrimidinase: hyuA (MDUV_15700).
3-Aminopropanal => beta-Alanine. 3-Aminopropanal + NAD+ + H2O <=> beta-Alanine + NADH + H+ (R00904, EC 1.2.1.3). Catalysed by aldehyde dehydrogenase (NAD+): MDUV_05240, MDUV_09510, aldA (MDUV_09910), MDUV_19190, MDUV_20320, MDUV_22830, MDUV_23180, MDUV_24960, MDUV_26770, MDUV_29440, MDUV_30430, MDUV_31420, MDUV_35040, MDUV_40760, MDUV_41750, MDUV_43460, MDUV_50440, MDUV_52250.
4-Aminobutyraldehyde => 4-Aminobutanoate. 4-Aminobutyraldehyde + NAD+ + H2O <=> 4-Aminobutanoate + NADH + H+ (R02549, EC 1.2.1.3). Catalysed by aldehyde dehydrogenase (NAD+): MDUV_05240, MDUV_09510, aldA, MDUV_19190, MDUV_20320, MDUV_22830, MDUV_23180, MDUV_24960, MDUV_26770, MDUV_29440, MDUV_30430, MDUV_31420, MDUV_35040, MDUV_40760, MDUV_41750, MDUV_43460, MDUV_50440, MDUV_52250.
